Organism: Streptococcus gwangjuensis. Proteins placed by automatic annotation (unreviewed entries).

Member: glycerol-3-phosphate dehydrogenase [NAD(P)(+)] (EC 1.1.1.94); glycerol-3-phosphate dehydrogenase (NAD(+)) (EC 1.1.1.8). Genes: gpsA (D7D53_08075, A0A387B1W1)
  sn-glycerol 3-phosphate + NAD(+) = dihydroxyacetone phosphate + NADH + H(+) [RHEA:11092]
  sn-glycerol 3-phosphate + NADP(+) = dihydroxyacetone phosphate + NADPH + H(+) [RHEA:11096]

Pathway: glycerophospholipid metabolism (membrane lipid metabolism) in Streptococcus gwangjuensis.
